One subsystem of 698961.3 (emmamglass/bacterialvaginosis_interactions), a genome-scale metabolic model of Gardnerella bretellae: 4 reactions and 10 genes.
The model file names no subsystems; reactions are grouped by the subsystem or pathway that their identifiers have in BiGG, VMH, KEGG or MetaCyc, so a group may be only a fragment of its pathway.
Gene identifiers with a prefix, such as sfu:Sfum_3874, appear to be sequence matches in KEGG and can belong to other species.

1. Hydrogen selenide:NADP+ oxidoreductase, EC 1.8.1.-, 1.8.1.9
   3 NADPH + Selenite + 4 H+ ⇌ Selenide + 3 H2O + 3 NADP  (cytosol)
   Genes: sfu:Sfum_3874 or gva:HMPREF0424_0054 or mter:4434518_02166 or fll:EI427_00450

2. methaneselenol:NADP+ oxidoreductase, EC 1.8.1.9
   Methylselenic acid + 2 NADPH + 3 H+ ⇌ Methaneselenol + 2 H2O + 2 NADP  (cytosol)
   Genes: sfu:Sfum_3874 or gva:HMPREF0424_0054 or mter:4434518_02166 or fll:EI427_00450

3. ATP:selenate adenylyltransferase, EC 2.7.7.4
   Selenate + ATP ⇌ PPi + Adenylylselenate  (cytosol)
   Genes: rpd:RPD_1153 or rpe:RPE_1761 or gak:X907_0578 or abq:ABAZ39_06030

4. 5-methyltetrahydropteroyltri-L-glutamate:L-selenohomocysteine Se-methyltransferase, EC 2.1.1.13, 2.1.1.14
   Selenohomocysteine + 5-Methyltetrahydropteroyltri-L-glutamate ⇌ Tetrahydropteroyltri-L-glutamate + Selenomethionine  (cytosol)
   Genes: gva:HMPREF0424_0934 or daa:AKL17_2636

Genes: sfu:Sfum_3874, gva:HMPREF0424_0054, mter:4434518_02166, fll:EI427_00450, rpd:RPD_1153, rpe:RPE_1761, gak:X907_0578, abq:ABAZ39_06030, gva:HMPREF0424_0934, daa:AKL17_2636

Subsystem: Selenocompound metabolism